# Butanoate metabolism - Azospirillum thermophilum
KEGG pathway azz00650
Organism: Azospirillum thermophilum (Prokaryotes > Bacteria > Alphaproteobacteria > Azospirillum)
Derived from the reference map by orthology, which does not show that the pathway is active here.
Class: Metabolism > Carbohydrate metabolism

GABA (gamma-Aminobutyrate) shunt (module M00027, partly present):
Step 1: L-Glutamate => 4-Aminobutanoate. Reaction R00261. No gene is listed for this step.
Step 2: 4-Aminobutanoate <=> Succinate semialdehyde. 4-Aminobutanoate + 2-Oxoglutarate <=> Succinate semialdehyde + L-Glutamate (R01648, EC 2.6.1.19). Catalysed by 4-aminobutyrate aminotransferase / (S)-3-amino-2-methylpropionate transaminase / 5-aminovalerate transaminase: gabT (DEW08_22760). Alternatively: 4-Aminobutanoate + Pyruvate <=> Succinate semialdehyde + L-Alanine (R10178, EC 2.6.1.96). Catalysed by 4-aminobutyrate---pyruvate transaminase: DEW08_09030.
Step 3: Succinate semialdehyde => Succinate. Succinate semialdehyde + NAD+ + H2O <=> Succinate + NADH + H+ (R00713, EC 1.2.1.16). Catalysed by succinate-semialdehyde dehydrogenase / glutarate-semialdehyde dehydrogenase: DEW08_22755. Alternatively: Succinate semialdehyde + NADP+ + H2O <=> Succinate + NADPH + H+ (R00714, EC 1.2.1.16, 1.2.1.79). Catalysed by succinate-semialdehyde dehydrogenase / glutarate-semialdehyde dehydrogenase: DEW08_22755.

Ketone body biosynthesis, acetyl-CoA => acetoacetate/3-hydroxybutyrate/acetone (module M00088, partly present):
Step 1: Acetyl-CoA <=> Acetoacetyl-CoA. 2 Acetyl-CoA <=> CoA + Acetoacetyl-CoA (R00238, EC 2.3.1.9). Catalysed by acetyl-CoA C-acetyltransferase: DEW08_02735, DEW08_03580, DEW08_10930, DEW08_19675, DEW08_28615.
Step 2: Acetoacetyl-CoA + Acetyl-CoA => (S)-3-Hydroxy-3-methylglutaryl-CoA. Reaction R01978. No gene is listed for this step.
Step 3: (S)-3-Hydroxy-3-methylglutaryl-CoA => Acetoacetate + Acetyl-CoA. (S)-3-Hydroxy-3-methylglutaryl-CoA <=> Acetyl-CoA + Acetoacetate (R01360, EC 4.1.3.4). Catalysed by hydroxymethylglutaryl-CoA lyase: DEW08_02760.
Step 4: Acetoacetate <=> (R)-3-Hydroxybutanoate. (R)-3-Hydroxybutanoate + NAD+ <=> Acetoacetate + NADH + H+ (R01361, EC 1.1.1.30). Catalysed by 3-hydroxybutyrate dehydrogenase: DEW08_28450.
Step 5: From the product of step 3: Acetoacetate => Acetone. Reaction R01366. No gene is listed for this step.

Further reactions:
  Acetoacetate <=> Acetoacetyl-CoA. Succinyl-CoA + Acetoacetate <=> Succinate + Acetoacetyl-CoA (R00410, EC 2.8.3.5). Catalysed by 3-oxoacid CoA-transferase subunit A: DEW08_04840; 3-oxoacid CoA-transferase subunit B: DEW08_04845.
  Acetoacetyl-CoA <=> Acetoacetate. Acetoacetyl-CoA + Acetate <=> Acetoacetate + Acetyl-CoA (R01359, EC 2.8.3.8). Catalysed by acetate CoA/acetoacetate CoA-transferase alpha subunit: DEW08_03565, DEW08_25690, DEW08_28440; acetate CoA/acetoacetate CoA-transferase beta subunit: DEW08_03570, DEW08_25695, DEW08_28445.
  Succinate <=> Fumarate. Quinone + Succinate <=> Hydroquinone + Fumarate (R02164, EC 1.3.5.1). Catalysed by succinate dehydrogenase flavoprotein subunit: DEW08_16415; succinate dehydrogenase iron-sulfur subunit: DEW08_16410; succinate dehydrogenase cytochrome b subunit: sdhC (DEW08_16425); succinate dehydrogenase membrane anchor subunit: sdhD (DEW08_16420).
  Pyruvate => Acetyl-CoA. Acetyl-CoA + Formate <=> CoA + Pyruvate (R00212, EC 2.3.1.54). Catalysed by formate C-acetyltransferase: DEW08_21895, DEW08_25275, DEW08_27155.
  Pyruvate => (S)-2-Acetolactate. (S)-2-Acetolactate + CO2 <=> 2 Pyruvate (R00226, EC 2.2.1.6). Catalysed by acetolactate synthase I/II/III large subunit: DEW08_11890, DEW08_28590; acetolactate synthase I/III small subunit: DEW08_11895.
  (R)-Acetoin <=> (R,R)-Butane-2,3-diol. (R,R)-Butane-2,3-diol + NAD+ <=> (R)-Acetoin + NADH + H+ (R02946, EC 1.1.1.4). Catalysed by meso-butanediol dehydrogenase / (S,S)-butanediol dehydrogenase / diacetyl reductase: DEW08_25815.
  Diacetyl => (R)-Acetoin. (R)-Acetoin + NAD+ <=> Diacetyl + NADH + H+ (R02855, EC 1.1.1.303). Catalysed by meso-butanediol dehydrogenase / (S,S)-butanediol dehydrogenase / diacetyl reductase: DEW08_25815.
  Diacetyl => (S)-Acetoin. Diacetyl + NADH + H+ <=> (S)-Acetoin + NAD+ (R09078, EC 1.1.1.304). Catalysed by meso-butanediol dehydrogenase / (S,S)-butanediol dehydrogenase / diacetyl reductase: DEW08_25815.
  (S)-Acetoin <=> (S,S)-Butane-2,3-diol. (S,S)-Butane-2,3-diol + NAD+ <=> (S)-Acetoin + NADH + H+ (R03707, EC 1.1.1.76). Catalysed by meso-butanediol dehydrogenase / (S,S)-butanediol dehydrogenase / diacetyl reductase: DEW08_25815.
  Pyruvate => Acetyl-CoA. 2 Reduced ferredoxin + Acetyl-CoA + CO2 + 2 H+ <=> 2 Oxidized ferredoxin + Pyruvate + CoA (R01196, EC 1.2.7.11). Catalysed by 2-oxoglutarate/2-oxoacid ferredoxin oxidoreductase subunit alpha: DEW08_17560; 2-oxoglutarate/2-oxoacid ferredoxin oxidoreductase subunit beta: DEW08_17565.
  Butanal => Butanoyl-CoA. Butanal + CoA + NAD+ <=> Butanoyl-CoA + NADH + H+ (R01172, EC 1.2.1.10). Catalysed by acetaldehyde dehydrogenase / alcohol dehydrogenase: DEW08_05745.
  Butanoyl-CoA => Crotonoyl-CoA. Butanoyl-CoA + FAD <=> FADH2 + Crotonoyl-CoA (R01175, EC 1.3.8.1). Catalysed by butyryl-CoA dehydrogenase: DEW08_02740.
  Butanoyl-CoA <=> Butanoic acid. Butanoyl-CoA + Acetate <=> Butanoic acid + Acetyl-CoA (R01179, EC 2.8.3.8). Catalysed by acetate CoA/acetoacetate CoA-transferase alpha subunit: DEW08_03565, DEW08_25690, DEW08_28440; acetate CoA/acetoacetate CoA-transferase beta subunit: DEW08_03570, DEW08_25695, DEW08_28445.
  Crotonoyl-CoA <=> (S)-3-Hydroxybutanoyl-CoA. (S)-3-Hydroxybutanoyl-CoA <=> Crotonoyl-CoA + H2O (R03026, EC 4.2.1.17). Catalysed by enoyl-CoA hydratase: DEW08_05715, DEW08_06075.
  (S)-3-Hydroxybutanoyl-CoA <=> Acetoacetyl-CoA. (S)-3-Hydroxybutanoyl-CoA + NAD+ <=> Acetoacetyl-CoA + NADH + H+ (R01975, EC 1.1.1.35). Catalysed by 3-hydroxyacyl-CoA dehydrogenase: DEW08_05615, DEW08_22830.
  (S)-3-Hydroxybutanoyl-CoA <=> Acetoacetyl-CoA. (S)-3-Hydroxybutanoyl-CoA + NADP+ <=> Acetoacetyl-CoA + NADPH + H+ (R01976, EC 1.1.1.157). Catalysed by 3-hydroxybutyryl-CoA dehydrogenase: paaC (DEW08_02455), DEW08_05720, DEW08_19785, DEW08_23335, DEW08_27840.
  (R)-3-Hydroxybutanoyl-CoA <=> Acetoacetyl-CoA. (R)-3-Hydroxybutanoyl-CoA + NADP+ <=> Acetoacetyl-CoA + NADPH + H+ (R01977, EC 1.1.1.36). Catalysed by acetoacetyl-CoA reductase: DEW08_10935.
  (R)-3-Hydroxybutanoyl-CoA <=> Crotonoyl-CoA. (R)-3-Hydroxybutanoyl-CoA <=> Crotonoyl-CoA + H2O (R03027, EC 4.2.1.55). Catalysed by 3-hydroxybutyryl-CoA dehydratase: DEW08_09530.
  (R)-3-Hydroxybutanoyl-CoA <=> Poly-beta-hydroxybutyrate. n (R)-3-Hydroxybutanoyl-CoA <=> Poly-beta-hydroxybutyrate + n CoA (R04254, EC 2.3.1.304). Catalysed by poly[(R)-3-hydroxyalkanoate] polymerase subunit PhaC: DEW08_10925.
  Poly-beta-hydroxybutyrate <=> (R)-3-((R)-3-Hydroxybutanoyloxy)butanoate. Poly-beta-hydroxybutyrate + H2O <=> Poly[(R)-3-hydroxybutanoate]x + (R)-3-((R)-3-Hydroxybutanoyloxy)butanoate (R05118, EC 3.1.1.75). Catalysed by poly(3-hydroxybutyrate) depolymerase: DEW08_17470.
  Glutaconyl-1-CoA => Crotonoyl-CoA. Glutaconyl-1-CoA <=> Crotonoyl-CoA + CO2 (R03028, EC 1.3.8.6, 7.2.4.5). Catalysed by carboxybiotin decarboxylase: madB (DEW08_20155), DEW08_25355; glutaconyl-CoA/methylmalonyl-CoA decarboxylase subunit delta: DEW08_25365.
  Succinyl-CoA <=> Succinate. Succinyl-CoA + Acetate <=> Acetyl-CoA + Succinate (R10343, EC 2.8.3.18). Catalysed by succinyl-CoA:acetate CoA-transferase: DEW08_02355.
  meso-2,3-Butanediol <=> (R)-Acetoin. meso-2,3-Butanediol + NAD+ <=> (R)-Acetoin + NADH + H+ (R10505, EC 1.1.1.-). Catalysed by meso-butanediol dehydrogenase / (S,S)-butanediol dehydrogenase / diacetyl reductase: DEW08_25815.
  Propane => Propan-2-ol. Propane + NADH + H+ + Oxygen <=> Propan-2-ol + NAD+ + H2O (R10702, EC 1.14.13.227). Catalysed by propane 2-monooxygenase large subunit: DEW08_25730; propane 2-monooxygenase small subunit: DEW08_25720; propane monooxygenase reductase component: DEW08_25725; propane monooxygenase coupling protein: DEW08_25715.

Other genes on the map:
  DEW08_28280: 3-oxoadipate--succinyl-CoA transferase subunit
  DEW08_28275: 3-oxoadipate--succinyl-CoA transferase subunit
